One subsystem of 67827.25 (emmamglass/ProbioticsAndWomensHealth), a genome-scale metabolic model of Citrobacter werkmanii: 32 reactions and 46 genes.
The model file names no subsystems; reactions are grouped by the subsystem or pathway that their identifiers have in BiGG, VMH, KEGG or MetaCyc, so a group may be only a fragment of its pathway.
The model names genes by KEGG entries, such as hsi:BOX17_04125. These are probably homologs, not this organism's own genes.

1. R09800, EC 3.5.4.44
   Ectoine + H2O <-> (2S)-2-acetamido-4-aminobutanoate  (cytosol)
   Genes: hsi:BOX17_04125 or ops:A8A54_16015

2. N2-acetyl-L-2,4-diaminobutanoate amidohydrolase, EC 3.5.1.-, 3.5.1.125
   H2O + (2S)-2-acetamido-4-aminobutanoate <-> Acetate + L-2,4-Diaminobutyrate  (cytosol)
   Genes: daa:AKL17_0185

3. L-2,4-diaminobutanoate carboxy-lyase, EC 4.1.1.86
   L-2,4-Diaminobutyrate + H+ -> 1,3-Propanediamine + CO2  (cytosol)
   Genes: cie:AN232_16590

4. L-2,4-diaminobutyrate:2-oxoglutarate 4-aminotransferase, EC 2.6.1.-, 2.6.1.76
   L-Glutamate + L-Aspartate4-semialdehyde <-> 2-Oxoglutarate + L-2,4-Diaminobutyrate  (cytosol)
   Genes: cfd:CFNIH1_19565

5. 3Php Transaminase, EC 2.6.1.52
   2-Oxoglutarate + phosphoserine <-> L-Glutamate + 3-Phosphonooxypyruvate  (cytosol)
   Genes: cie:AN232_21865

6. Phosphoglycerate Dehydrogenase, EC 1.1.1.95
   NAD + 3-Phosphoglycerate <-> 3-Phosphonooxypyruvate + NADH + H+  (cytosol)
   Genes: cfd:CFNIH1_01550 or daq:DAQ1742_03345

7. D-Glycerate Dehydrogenase, EC 1.1.1.79, 1.1.1.81
   NADP + Glycerate <-> Hydroxypyruvate + NADPH + H+  (cytosol)
   Genes: cfd:CFNIH1_05395 or cie:AN232_20495

8. D-Glycerate Dehydrogenase, EC 1.1.1.26, 1.1.1.29, 1.1.1.81
   NAD + Glycerate <-> NADH + H+ + Hydroxypyruvate  (cytosol)
   Genes: cfd:CFNIH1_05395 or cie:AN232_20495

9. Aspartate Kinase, EC 2.7.2.4
   ATP + L-Aspartate <-> 4-Phospho-L-aspartate + ADP  (cytosol)
   Genes: cfd:CFNIH1_07785 or cie:AN232_00165 or cfd:CFNIH1_19570 or cie:AN232_03245

10. Aspartate-Semialdehyde Dehydrogenase, EC 1.2.1.11
   NADPH + H+ + 4-Phospho-L-aspartate <-> L-Aspartate4-semialdehyde + NADP + Phosphate  (cytosol)
   Genes: vtu:IX91_04575 or kci:CKCE_0405 or cie:AN232_06060

11. Homoserine Dehydrogenase, EC 1.1.1.3
   NAD + L-Homoserine <-> NADH + H+ + L-Aspartate4-semialdehyde  (cytosol)
   Genes: cie:AN232_00165 or cie:AN232_03245

12. Homoserine Dehydrogenase, EC 1.1.1.3
   NADP + L-Homoserine <-> NADPH + H+ + L-Aspartate4-semialdehyde  (cytosol)
   Genes: cie:AN232_00165 or cie:AN232_03245

13. Creatine amidinohydrolase, EC 3.5.3.3
   Creatine + H2O -> Urea + Sarcosine  (cytosol)
   Genes: arm:ART_1482

14. SARCOX-RXN, EC 1.5.3.1
   Sarcosine + H2O + O2 -> H2O2 + Formaldehyde + Glycine  (cytosol)
   Genes: aswu:HUW51_15665 or sted:SPTER_40760

15. Acetyl-Coa:Glycine C-Acetyltransferase, EC 2.3.1.29
   Acetyl-CoA + Glycine <-> L-2-Amino-acetoacetate + CoA  (cytosol)
   Genes: cie:AN232_05110

16. L-Threonine:NAD+ oxidoreductase, EC 1.1.1.103
   NAD + L-Threonine <-> NADH + H+ + L-2-Amino-acetoacetate  (cytosol)
   Genes: cie:AN232_05115

17. 5,10-Methylenetetrahydrofolate:glycine hydroxymethyltransferase, EC 2.1.2.1
   L-Serine + Tetrahydrofolate <-> H2O + Glycine + 5-10-Methylenetetrahydrofolate  (cytosol)
   Genes: cfd:CFNIH1_24150 or aji:C0Z10_10315

18. Rxn0-5234.M.Chlamyexp.L-Allo-Threonine, EC 4.1.2.48, 4.1.2.49, 4.1.2.5
   L-Allothreonine <-> Glycine + Acetaldehyde  (cytosol)
   Genes: cfd:CFNIH1_21715

19. Threonine Aldolase, EC 4.1.2.5
   L-Threonine <-> Glycine + Acetaldehyde  (cytosol)
   Genes: cfd:CFNIH1_21715

20. Glycine-Cleavage Complex (Lipoylprotein), Mitochondrial, EC 1.4.4.2
   Glycine + H+ + Lipoylprotein <-> S-Aminomethyldihydrolipoylprotein + CO2  (cytosol)
   Genes: cie:AN232_08830

21. S-Aminomethyldihydrolipoylprotein:(6S)-Tetrahydrofolate Aminomethyltransferase (Ammonia-Forming), EC 2.1.2.10
   Tetrahydrofolate + S-Aminomethyldihydrolipoylprotein <-> NH3 + 5-10-Methylenetetrahydrofolate + Dihydrolipolprotein  (cytosol)
   Genes: mym:A176_000558 or cie:AN232_08820

22. dihydrolipoylprotein:NAD+ oxidoreductase, EC 1.8.1.4
   Dihydrolipolprotein + NAD <-> Lipoylprotein + NADH + H+  (cytosol)
   Genes: cfd:CFNIH1_10285 or pgm:PGRAT_22890

23. L-O-Phosphoserine phosphohydrolase, EC 3.1.3.3
   phosphoserine + H2O -> Phosphate + L-Serine  (cytosol)
   Genes: cfd:CFNIH1_09655

24. Cdp-Diacylglycerol:L-Serine 3-Phosphatidyltransferase, EC 2.7.8.8
   L-Serine + CDP-diacylglycerol <-> CMP + ps_BS + H+  (cytosol)
   Genes: cfd:CFNIH1_24330

25. L-Serine Ammonia-Lyase, EC 4.2.1.13, 4.3.1.17, 4.3.1.19
   L-Serine -> NH3 + Pyruvate  (cytosol)
   Genes: cbra:A6J81_20305 or cfd:CFNIH1_03995 or cfd:CFNIH1_02815 or cie:AN232_09435 or pbf:CFX0092_A0351 or cfd:CFNIH1_19885 or mau:Micau_0979

26. Tryptophan Synthase, EC 4.2.1.20
   L-Serine + Indoleglycerol phosphate <-> H2O + L-Tryptophan + Glyceraldehyde3-phosphate  (cytosol)
   Genes: cie:AN232_16885 or cfd:CFNIH1_18930

27. Betaine-Aldehyde Dehydrogenase, EC 1.2.1.8
   Betaine aldehyde + H2O + NAD <-> BET + NADH + 2 H+  (cytosol)
   Genes: cfd:CFNIH1_17005

28. P-Cumic Alcohol:Nadp+ Oxidoreductase, EC 1.2.1.8
   H2O + NADP + Betaine aldehyde <-> NADPH + 2 H+ + BET  (cytosol)
   Genes: cfd:CFNIH1_17005

29. D-Serine Ammonia-Lyase, EC 4.3.1.18
   D-Serine -> NH3 + Pyruvate  (cytosol)
   Genes: cie:AN232_04535

30. ATP:L-homoserine O-phosphotransferase, EC 2.7.1.39
   ATP + L-Homoserine -> ADP + H+ + O-Phospho-L-homoserine  (cytosol)
   Genes: cfd:CFNIH1_09740

31. O-Phospho-L-homoserine phospho-lyase (adding water), EC 4.2.3.1, 4.2.99.2
   O-Phospho-L-homoserine + H2O -> L-Threonine + Phosphate  (cytosol)
   Genes: chyo:CHH_0674 or cfd:CFNIH1_09745

32. L-serine dehydratase, EC 4.3.1.19
   L-Threonine -> NH3 + 2-Oxobutyrate  (cytosol)
   Genes: cbra:A6J81_20305 or cfd:CFNIH1_03995 or pbf:CFX0092_A0351 or mau:Micau_0979

Genes: cfd:CFNIH1_24330, hsi:BOX17_04125, ops:A8A54_16015, cfd:CFNIH1_10285, pgm:PGRAT_22890, chyo:CHH_0674, cfd:CFNIH1_09745, aswu:HUW51_15665, sted:SPTER_40760, cbra:A6J81_20305, cfd:CFNIH1_03995, pbf:CFX0092_A0351, mau:Micau_0979, cfd:CFNIH1_02815, cie:AN232_09435, cfd:CFNIH1_19885, cie:AN232_16590, cfd:CFNIH1_05395, cie:AN232_20495, cie:AN232_05110, cfd:CFNIH1_24150, aji:C0Z10_10315, cfd:CFNIH1_07785, cie:AN232_00165, cfd:CFNIH1_19570, cie:AN232_03245, cie:AN232_16885, cfd:CFNIH1_18930, cfd:CFNIH1_01550, daq:DAQ1742_03345, vtu:IX91_04575, kci:CKCE_0405, cie:AN232_06060, arm:ART_1482, daa:AKL17_0185, cfd:CFNIH1_21715, cie:AN232_05115, cie:AN232_08830, cfd:CFNIH1_09655, cfd:CFNIH1_19565, cfd:CFNIH1_17005, mym:A176_000558, cie:AN232_08820, cie:AN232_04535, cfd:CFNIH1_09740, cie:AN232_21865

Subsystem: Glycine, serine and threonine metabolism